Organism: Flavobacterium aquaticum. Proteins placed by automatic annotation (unreviewed entries).

Sub-pathway: protein N(6)-(lipoyl)lysine from octanoyl-[acyl-carrier-protein]
Step 1 of 2: lipoyl(octanoyl) transferase (EC 2.3.1.181). Genes: lipB (B0I03_10817, A0A327YGC3)
  octanoyl-[ACP] + L-lysyl-[protein] = N(6)-octanoyl-L-lysyl-[protein] + holo-[ACP] + H(+) [RHEA:17665]
Step 2 of 2: lipoyl synthase (EC 2.8.1.8). Genes: lipA (B0I03_10858, A0A327YK91)
  [[Fe-S] cluster scaffold protein carrying a second [4Fe-4S](2+) cluster] + N(6)-octanoyl-L-lysyl-[protein] + 2 oxidized [2Fe-2S]-[ferredoxin] + 2 S-adenosyl-L-methionine + 4 H(+) = [[Fe-S] cluster scaffold protein] + N(6)-[(R)-dihydrolipoyl]-L-lysyl-[protein] + 4 Fe(3+) + 2 hydrogen sulfide + 2 5'-deoxyadenosine + 2 L-methionine + 2 reduced [2Fe-2S]-[ferredoxin] [RHEA:16585]

Pathway: protein lipoylation via endogenous pathway (protein modification) in Flavobacterium aquaticum.
